LPS O-antigen biosynthesis in Pantoea wallisii

Class: Bacterial outer membrane biogenesis. Proteins placed by automatic annotation (unreviewed entries).

Member: UDP-N-acetylglucosamine--undecaprenyl-phosphate N-acetylglucosaminephosphotransferase (EC 2.7.8.33). Genes: wecA (HA48_15420, A0A1X1D6H5)
  di-trans,octa-cis-undecaprenyl phosphate + UDP-N-acetyl-alpha-D-glucosamine = N-acetyl-alpha-D-glucosaminyl-di-trans,octa-cis-undecaprenyl diphosphate + UMP [RHEA:28090]
